EMBL GEMs Neptunomonas qingdaonensis CGMCC 1 10971: Methionine Metabolism
Organism: Neptunomonas qingdaonensis CGMCC 1 10971
17 reactions and 15 genes.
The model file names no subsystems; reactions are grouped by the subsystem or pathway that their identifiers have in BiGG, VMH, KEGG or MetaCyc, so a group may be only a fragment of its pathway.

1. Cystathionine b-lyase (CYSTL), EC 4.4.1.8
   L-Cystathionine + H2O -> L-Homocysteine + Ammonium + Pyruvate  (cytosol)
   Genes: WP_090725105.1

2. Homocysteine S-methyltransferase (HCYSMT), EC 2.1.1.10
   S-Adenosyl-L-methionine + L-Homocysteine -> S-Adenosyl-L-homocysteine + H+ + L-Methionine  (cytosol)
   Genes: WP_090724141.1

3. S-adenosylhomocysteine nucleosidase (AHCYSNS), EC 3.2.2.9
   S-Adenosyl-L-homocysteine + H2O -> Adenine + S-Ribosyl-L-homocysteine  (cytosol)
   Genes: WP_090726202.1

4. S-ribosylhomocysteine cleavage enzyme (RHCCE), EC 4.4.1.21
   S-Ribosyl-L-homocysteine -> 4,5-dihydroxy-2,3-pentanedione + L-Homocysteine  (cytosol)
   Genes: WP_090726527.1

5. 4,5-dihydroxy-2,3-pentanedione cyclization (spontaneous) (DHPTDCs2)
   4,5-dihydroxy-2,3-pentanedione -> (2R,4S)-2-methyl-2,4-dihydroxydihydrofuran-3-one  (cytosol)
   Genes: none (spontaneous)

6. (2R,4S)-2-methyl-2,3,3,4-tetrahydroxytetrahydrofuran synthesis (spontaneous) (MTHTHFSs)
   H2O + (2R,4S)-2-methyl-2,4-dihydroxydihydrofuran-3-one -> (2R,4S)-2-methyl-2,3,3,4-tetrahydroxytetrahydrofuran  (cytosol)
   Genes: none (spontaneous)

7. Methionine synthase (METS), EC 2.1.1.13
   5-Methyltetrahydrofolate + L-Homocysteine -> H+ + L-Methionine + 5,6,7,8-Tetrahydrofolate  (cytosol)
   Genes: WP_090727657.1

8. Methionine adenosyltransferase (METAT), EC 2.5.1.6
   ATP + H2O + L-Methionine -> S-Adenosyl-L-methionine + Phosphate + Diphosphate  (cytosol)
   Genes: WP_090723590.1

9. Cytosine 5 methyltransferase (CYTOM), EC 2.1.1.37
   S-Adenosyl-L-methionine + Cytosine <-> S-Adenosyl-L-homocysteine + H+ + 5-Methylcytosine  (cytosol)

10. Methionine g lyase (METGL), EC 4.4.1.11
   H2O + L-Methionine -> 2-Oxobutanoate + Ammonium + Methanethiol  (cytosol)
   Genes: WP_090729654.1

11. Methionine oxidation (spontaneous) (METOX1s)
   Hydrogen peroxide + L-Methionine -> H2O + L-Methionine Sulfoxide  (cytosol)
   Genes: none (spontaneous)

12. L-methionine-S-oxide reductase (METSOXR1), EC 1.8.4.14
   L-Methionine Sulfoxide + Reduced thioredoxin -> H2O + L-Methionine + Oxidized thioredoxin  (cytosol)
   Genes: WP_090729333.1

13. Methionine oxidation 2 (spontaneous) (METOX2s)
   Hydrogen peroxide + L-Methionine -> H2O + L-methionine-R-sulfoxide  (cytosol)
   Genes: none (spontaneous)

14. L-methionine-R-sulfoxide reductase (METSOXR2), EC 1.8.4.14
   L-methionine-R-sulfoxide + Reduced thioredoxin -> H2O + L-Methionine + Oxidized thioredoxin  (cytosol)
   Genes: WP_090723446.1 or (WP_090725932.1 and WP_090730781.1) or (WP_090730399.1 and WP_090730781.1)

15. METS (METS_1), EC 2.1.1.13
   5-Methyltetrahydrofolate + L-Homocysteine -> L-Methionine + 5,6,7,8-Tetrahydrofolate  (cytosol)
   Genes: WP_090727657.1

16. Homoserine O trans acetylase (HSERTA), EC 2.3.1.31
   Acetyl-CoA + L-Homoserine <-> CoA + O Acetyl L homoserine  (cytosol)
   Genes: WP_090723552.1 and WP_090723553.1

17. O acetylhomoserine  thiol  lyase (AHSERL2), EC 2.5.1.49
   Hydrogen sulfide + O Acetyl L homoserine -> Acetate + H+ + L-Homocysteine  (cytosol)
   Genes: WP_090723772.1

Genes: WP_090726202.1, WP_090723772.1, WP_090725105.1, WP_090724141.1, WP_090723552.1, WP_090723553.1, WP_090723590.1, WP_090729654.1, WP_090727657.1, WP_090729333.1, WP_090723446.1, WP_090725932.1, WP_090730781.1, WP_090730399.1, WP_090726527.1